DUMP biosynthesis in Caenorhabditis elegans

Class: Pyrimidine metabolism. Proteins placed by automatic annotation (unreviewed entries).

Sub-pathway: dUMP from dCTP (dUTP route)
Step 2 of 2: dUTP diphosphatase (EC 3.6.1.23). Genes: dut-1 (K07A1.2, G5EET2)
  dUTP + H2O = dUMP + diphosphate + H(+) [RHEA:10248]

Not placed at a step:
Other members. Genes: dut-1 (CELE_K07A1.2, Q7JL18)
